Protein biosynthesis > ribosome biogenesis > large ribosomal subunit (LSU) > LSU proteome > component RPP3
Secale cereale, MapMan bin assignment (PLAZA 5.0)

Identifier: 17.1.2.1.48
Parent bin: Protein biosynthesis > ribosome biogenesis > large ribosomal subunit (LSU) > LSU proteome

Genes assigned to this bin (1):
- GWHGASIY040594
